# Phenylalanine metabolism - Pseudomonas entomophila
KEGG pathway pen00360
Organism: Pseudomonas entomophila (Prokaryotes > Bacteria > other Gammaproteobacteria > Pseudomonas)
Genes are placed on KEGG's reference pathway by orthology. The organism may not use every step.
Class: Metabolism > Amino acid metabolism

## Phenylacetate degradation, phenylaxetate => acetyl-CoA/succinyl-CoA (module M00878, partly present)
Step 1: Phenylacetic acid => Phenylacetyl-CoA. ATP + Phenylacetic acid + CoA <=> AMP + Diphosphate + Phenylacetyl-CoA (R02539, EC 6.2.1.30). Catalysed by phenylacetate-CoA ligase: paaF (PSEEN2796).
Step 2: Phenylacetyl-CoA => 2-(1,2-Epoxy-1,2-dihydrophenyl)acetyl-CoA. Phenylacetyl-CoA + Oxygen + NADPH + H+ <=> 2-(1,2-Epoxy-1,2-dihydrophenyl)acetyl-CoA + H2O + NADP+ (R09838, EC 1.14.13.149). Catalysed by ring-1,2-phenylacetyl-CoA epoxidase subunit PaaA: paaG (PSEEN2798); ring-1,2-phenylacetyl-CoA epoxidase subunit PaaB: paaL (PSEEN2799); ring-1,2-phenylacetyl-CoA epoxidase subunit PaaC: paaI (PSEEN2800); ring-1,2-phenylacetyl-CoA epoxidase subunit PaaD: paaJ (PSEEN2801); ring-1,2-phenylacetyl-CoA epoxidase subunit PaaE: paaK (PSEEN2802).
Step 3: 2-(1,2-Epoxy-1,2-dihydrophenyl)acetyl-CoA <=> 2-Oxepin-2(3H)-ylideneacetyl-CoA (R09837, EC 5.3.3.18). Catalysed by 2-(1,2-epoxy-1,2-dihydrophenyl)acetyl-CoA isomerase: PSEEN2560, paaB (PSEEN2792).
Step 4: 2-Oxepin-2(3H)-ylideneacetyl-CoA => 3-Oxo-5,6-dehydrosuberyl-CoA semialdehyde. 2-Oxepin-2(3H)-ylideneacetyl-CoA + H2O <=> 3-Oxo-5,6-dehydrosuberyl-CoA semialdehyde (R09836, EC 3.3.2.12). Catalysed by oxepin-CoA hydrolase / 3-oxo-5,6-dehydrosuberyl-CoA semialdehyde dehydrogenase: paaN (PSEEN2806).
Step 5: 3-Oxo-5,6-dehydrosuberyl-CoA semialdehyde => 3-Oxo-5,6-dehydrosuberyl-CoA. 3-Oxo-5,6-dehydrosuberyl-CoA semialdehyde + NADP+ + H2O <=> 3-Oxo-5,6-dehydrosuberyl-CoA + NADPH + H+ (R09820, EC 1.2.1.91). Catalysed by oxepin-CoA hydrolase / 3-oxo-5,6-dehydrosuberyl-CoA semialdehyde dehydrogenase: paaN.
Step 6: 3-Oxo-5,6-dehydrosuberyl-CoA => 5-Carboxy-2-pentenoyl-CoA. 3-Oxo-5,6-dehydrosuberyl-CoA + CoA <=> 5-Carboxy-2-pentenoyl-CoA + Acetyl-CoA (R09839, EC 2.3.1.223). Catalysed by 2-(1,2-epoxy-1,2-dihydrophenyl)acetyl-CoA isomerase: PSEEN2560, paaB.
Step 7: 5-Carboxy-2-pentenoyl-CoA => (3S)-3-Hydroxyadipyl-CoA. 5-Carboxy-2-pentenoyl-CoA + H2O <=> (3S)-3-Hydroxyadipyl-CoA (R06942, EC 4.2.1.17). Catalysed by enoyl-CoA hydratase: phaA (PSEEN2791), fadB1x (PSEEN3545).
Step 8: (3S)-3-Hydroxyadipyl-CoA => 3-Oxoadipyl-CoA. (3S)-3-Hydroxyadipyl-CoA + NAD+ <=> 3-Oxoadipyl-CoA + NADH + H+ (R06941, EC 1.1.1.157). Catalysed by 3-hydroxybutyryl-CoA dehydrogenase: paaC (PSEEN2793), paaH (PSEEN3198).
Step 9: 3-Oxoadipyl-CoA => Succinyl-CoA. Reaction R00829. No gene is listed for this step.

## Further reactions
4-Hydroxy-2-oxopentanoate => Acetaldehyde. Acetaldehyde + Pyruvate <=> 4-Hydroxy-2-oxopentanoate (R00750, EC 4.1.3.39). Catalysed by 4-hydroxy 2-oxovalerate aldolase: PSEEN0975.
Phenylacetyl-CoA => Phenylacetic acid. Phenylacetyl-CoA + H2O <=> Phenylacetic acid + CoA (R09840, EC 3.1.2.-). Catalysed by acyl-CoA thioesterase: paaD (PSEEN2794).
Phenylpyruvate <=> L-Phenylalanine. L-Phenylalanine + 2-Oxoglutarate <=> Phenylpyruvate + L-Glutamate (R00694, EC 2.6.1.1, 2.6.1.57, 2.6.1.9). Catalysed by aspartate aminotransferase: PSEEN3954; aspartate aminotransferase: phhC (PSEEN3894); histidinol-phosphate aminotransferase: hisC (PSEEN1108); aromatic-amino-acid transaminase: tyrB (PSEEN1635), tyrB-2 (PSEEN2670).
D-Phenylalanine => Phenylpyruvate. D-Phenylalanine + H2O + Quinone <=> Phenylpyruvate + Ammonia + Hydroquinone (R01374, EC 1.4.5.1). Catalysed by D-amino-acid dehydrogenase: PSEEN1658, dadA (PSEEN5416).
Phenylpyruvate => 2-Hydroxyphenylacetate. Phenylpyruvate + Oxygen <=> 2-Hydroxyphenylacetate + CO2 (R01372, EC 1.13.11.27). Catalysed by 4-hydroxyphenylpyruvate dioxygenase: hpd (PSEEN3054).
Phenylacetaldehyde <=> Phenylacetic acid. Phenylacetaldehyde + NAD+ + H2O <=> Phenylacetic acid + NADH + H+ (R02536, EC 1.2.1.39). Catalysed by phenylacetaldehyde dehydrogenase: PSEEN2978, PSEEN3107.
2-Phenylacetamide => Phenylacetic acid. 2-Phenylacetamide + H2O <=> Phenylacetic acid + Ammonia (R02540, EC 3.5.1.4). Catalysed by amidase: PSEEN2010, PSEEN2156.
L-Phenylalanine => 2-Phenylacetamide. L-Phenylalanine + Oxygen <=> 2-Phenylacetamide + CO2 (R00698, EC 1.11.1.21). Catalysed by catalase-peroxidase: katG (PSEEN2372).
L-Phenylalanine => Phenethylamine. L-Phenylalanine <=> Phenethylamine + CO2 (R00699, EC 4.1.1.28). Catalysed by aromatic-L-amino-acid/L-tryptophan decarboxylase: PSEEN2370.
Phenethylamine <=> Phenylacetaldehyde. Phenethylamine + Oxygen + H2O <=> Phenylacetaldehyde + Ammonia + Hydrogen peroxide (R02613, EC 1.4.3.4). Catalysed by monoamine oxidase: PSEEN5045.
L-Phenylalanine => L-Tyrosine. Tetrahydrobiopterin + L-Phenylalanine + Oxygen <=> Dihydrobiopterin + L-Tyrosine + H2O (R01795, EC 1.14.16.1). Catalysed by phenylalanine-4-hydroxylase: phhA (PSEEN3892).

## Compounds on the reference map, across all species
Pyruvate; Acetyl-CoA; Succinate; L-Phenylalanine; L-Tyrosine; Acetaldehyde; Succinyl-CoA; Fumarate; Phenylpyruvate; trans-Cinnamate; Benzoyl-CoA; Phenylacetyl-CoA; 2-Hydroxy-2,4-pentadienoate; Phenylacetaldehyde; 4-Hydroxyphenylacetate; 3-(2-Hydroxyphenyl)propanoate; trans-2-Hydroxycinnamate; alpha-Oxo-benzeneacetic acid; 3-Oxoadipyl-CoA; D-Phenylalanine; 2-Phenylacetamide; 2-Hydroxy-3-phenylpropenoate; N-Acetyl-L-phenylalanine; 4-Hydroxy-2-oxopentanoate; 3-(2,3-Dihydroxyphenyl)propanoate; Phenylacetylglutamine; 2-Hydroxy-6-oxonona-2,4-diene-1,9-dioate; Phenethylamine; 3-Hydroxyphenylacetate; Phenylacetylglycine; Phenyllactate; Phenylpropanoate; 2-Hydroxyphenylacetate; Phenylethyl alcohol; 2,6-Dihydroxyphenylacetate; Phenylacetic acid; 3-(3-Hydroxyphenyl)propanoic acid; cis-3-(Carboxy-ethyl)-3,5-cyclo-hexadiene-1,2-diol; trans-3-Hydroxycinnamate; cis-3-(3-Carboxyethenyl)-3,5-cyclohexadiene-1,2-diol; trans-2,3-Dihydroxycinnamate; 2-Hydroxy-6-ketononatrienedioate; 5-Carboxy-2-pentenoyl-CoA; (3S)-3-Hydroxyadipyl-CoA; Phenylglyoxylyl-CoA; 3-Oxo-5,6-dehydrosuberyl-CoA; 3-Oxo-5,6-dehydrosuberyl-CoA semialdehyde; 2-Oxepin-2(3H)-ylideneacetyl-CoA; 2-(1,2-Epoxy-1,2-dihydrophenyl)acetyl-CoA; Polyporic acid

## Related pathways
Glycolysis / Gluconeogenesis; Citrate cycle (TCA cycle); Tyrosine metabolism; Benzoate degradation; Phenylalanine, tyrosine and tryptophan biosynthesis; Styrene degradation
